photosynthesis light reactions in Heterosigma akashiwo
Subsystem of 16bestgem Heterosigma akashiwo, a genome-scale metabolic model of Heterosigma akashiwo. It holds 3 reactions and 13 genes.

reaction | equation | compartment | EC | gene rule | PMID
ferredoxin-NADP+ reductase | NADP+ + H+ + 2 a reduced ferredoxin [iron-sulfur] cluster <-> 2 an oxidized ferredoxin [iron-sulfur] cluster + NADPH | extracellular | - | (H_akashiwo_Contig841_1_1 and H_akashiwo_Contig722_7_1) or (H_akashiwo_Contig26_55_1) | -
Q-cycle | a plastoquinol [cytosol] + 2 an oxidized plastocyanin [cytosol] + 2 H+ [extracellular] -> a plastoquinone [cytosol] + 2 a reduced plastocyanin [cytosol] + 4 H+ [cytosol] | several | - | (H_akashiwo_Contig732_1_1 and H_akashiwo_Contig89_18_1) or (H_akashiwo_Contig807_1_1) or (H_akashiwo_Contig1_283_1) | -
H2O:plastoquinone reductase (light-dependent) | hν [cytosol] + 2 a plastoquinone [cytosol] + 4 H+ [extracellular] + 2 H2O [cytosol] -> 2 a plastoquinol [cytosol] + 4 H+ [cytosol] + dioxygen [cytosol] | several | - | (H_akashiwo_Contig10_2_1) or (H_akashiwo_Contig1584_4_1) or (H_akashiwo_Contig1613_9_2) or (H_akashiwo_Contig2080_2_1) or (H_akashiwo_Contig1613_8_1) or (H_akashiwo_Contig1474_1_1) | -

Genes: H_akashiwo_Contig841_1_1, H_akashiwo_Contig722_7_1, H_akashiwo_Contig26_55_1, H_akashiwo_Contig732_1_1, H_akashiwo_Contig89_18_1, H_akashiwo_Contig807_1_1, H_akashiwo_Contig1_283_1, H_akashiwo_Contig10_2_1, H_akashiwo_Contig1584_4_1, H_akashiwo_Contig1613_9_2, H_akashiwo_Contig2080_2_1, H_akashiwo_Contig1613_8_1, H_akashiwo_Contig1474_1_1